Tp7g05420 targets
Thellungiella parvula, PlantRegMap

Method: promoter motif matches that lie in conserved elements or pass the FunTFBS conservation filter

Targets with a functional binding site (FunTFBS) (8):
Tp2g08490, Tp2g16060, Tp2g29780, Tp4g00780, Tp4g22610, Tp6g13020, Tp6g30560, Tp7g18790

Targets with a motif in a conserved element (64):
Tp1g04260 Tp1g07460 Tp1g12420 Tp1g14810 Tp1g15000 Tp1g21830 Tp1g24990 Tp1g25780 Tp1g26200 Tp1g27910 Tp1g28640 Tp1g28650 Tp1g40080 Tp2g12600 Tp2g19590 Tp2g21410 Tp2g23970 Tp2g27440 Tp3g03310 Tp3g03710 Tp3g06370 Tp3g06850 Tp3g16510 Tp3g22460 Tp3g31480
Tp4g17690 Tp4g19070 Tp4g26140 Tp4g26240 Tp4g27750 Tp4g27760 Tp4g27890 Tp4g29760 Tp5g02110 Tp5g02340 Tp5g03020 Tp5g03310 Tp5g13750 Tp5g15580 Tp5g21050 Tp5g29490 Tp5g33780 Tp6g07390 Tp6g19600 Tp6g20370 Tp6g21510 Tp6g28020 Tp6g28210 Tp6g28380 Tp6g29450
Tp6g33940 Tp6g33950 Tp6g34660 Tp6g35140 Tp6g36140 Tp7g00390 Tp7g25610 Tp7g26370 Tp7g27020 Tp7g30200 Tp7g31910 Tp7g34070 Tp7g37070 Tp7g37340
